# Base excision repair - Lelliottia jeotgali
KEGG pathway lef03410
Organism: Lelliottia jeotgali (Prokaryotes > Bacteria > Enterobacteria > Lelliottia)
Projected from a reference pathway through KEGG orthologs, so not all of it need apply to this organism.
Class: Genetic Information Processing > Replication and repair

## Genes
  LJPFL01_1875: Endonuclease III [K10773; EC 3.2.2.-, 4.2.99.18]
  LJPFL01_3119: Uracil-DNA glycosylase, family 1 [K03648; EC 3.2.2.27]
  LJPFL01_3442: A-G-specific adenine glycosylase [K03575; EC 3.2.2.31]
  LJPFL01_0096: Formamidopyrimidine-DNA glycosylase [K10563; EC 3.2.2.23, 4.2.99.18]
  LJPFL01_1275: Endonuclease VIII [K05522; EC 3.2.2.-, 4.2.99.18]
  LJPFL01_2748: DNA-3-methyladenine glycosylase II [K01247; EC 3.2.2.21]
  LJPFL01_0180: DNA-3-methyladenine glycosylase [K01246; EC 3.2.2.20]
  LJPFL01_3572: G,T,U mismatch-specific uracilthymine DNA-glycosylase [K03649; EC 3.2.2.28]
  LJPFL01_1724: Exodeoxyribonuclease III [K01142; EC 3.1.11.2]
  LJPFL01_2825: Endonuclease IV [K01151; EC 3.1.21.2]
  LJPFL01_4235: DNA polymerase I [K02335; EC 2.7.7.7]
  LJPFL01_3386: Single-stranded-DNA-specific exonuclease RecJ [K07462; EC 3.1.-.-]
  LJPFL01_0084: aromatic ring-opening dioxygenase LigB [K01972; EC 6.5.1.2]
  LJPFL01_2981: NAD-dependent DNA ligase LigA [K01972; EC 6.5.1.2]
